Pathway: map04900 - Frankliniella occidentalis (western flower thrips)
KEGG pathway foc04900
Organism: Frankliniella occidentalis (western flower thrips) (Eukaryotes > Animals > Insects > other Insecta)
Derived from the reference map by orthology, which does not show that the pathway is active here.

## Genes
  113210108: 3beta-hydroxy-Delta5-steroid dehydrogenase / steroid Delta-isomerase [K00070; EC 1.1.1.145, 5.3.3.1]
  Sptr (113208801): sepiapterin reductase [K00072; EC 1.1.1.153]
  Dhpr (113211692): dihydropteridine reductase [K00357; EC 1.5.1.34]
  ple (113202097): tyrosine 3-monooxygenase [K00501; EC 1.14.16.2]
  Pi3K92E (113213804): phosphatidylinositol-4,5-bisphosphate 3-kinase catalytic subunit alpha/beta/delta [K00922; EC 2.7.1.153]
  113201678: lipase 1-like [K01052; EC 3.1.1.13]
  113211931: lipase 3 [K01052; EC 3.1.1.13]
  113206906: proprotein convertase subtilisin/kexin type 1 [K01359; EC 3.4.21.93]
  Pu (113216440): GTP cyclohydrolase IA [K01495; EC 3.5.4.16]
  113201996: aromatic-L-amino-acid decarboxylase isoform X2 [K01593; EC 4.1.1.28, 4.1.1.105]
  113207246: aromatic-L-amino-acid decarboxylase-like isoform X1 [K01593; EC 4.1.1.28, 4.1.1.105]
  purple (113207500): 6-pyruvoyltetrahydropterin/6-carboxytetrahydropterin synthase [K01737; EC 4.2.3.12, 4.1.2.50]
  Pi3K21B (113201758): phosphoinositide-3-kinase regulatory subunit alpha/beta/delta [K02649]
  113207872: glycogen synthase kinase 3 beta [K03083; EC 2.7.11.26]
  113203079: major heat shock 70 kDa protein Ab [K03283]
  113203442: heat shock 70 kDa protein cognate 4-like isoform X1 [K03283]
  113209969: heat shock 70 kDa protein II-like [K03283]
  113209973: heat shock-related 70 kDa protein 2-like [K03283]
  113209977: heat shock 70 kDa protein-like [K03283]
  113209982: uncharacterized protein LOC113209982 [K03283]
  113210394: heat shock 70 kDa protein II-like [K03283]
  113211471: LOW QUALITY PROTEIN: heat shock protein 68-like [K03283]
  113211856: putative heat shock 70 kDa protein 7 [K03283]
  113213145: heat shock 70 kDa protein cognate 4 [K03283]
  113213410: heat shock 70 kDa protein-like [K03283]
  113213412: heat shock 70 kDa protein-like [K03283]
  113213464: heat shock protein hsp-1 [K03283]
  113213513: heat shock 70 kDa protein II [K03283]
  113213756: heat shock-related 70 kDa protein 2-like [K03283]
  113214574: heat shock 70 kDa protein-like [K03283]
  113214575: heat shock 70 kDa protein II-like [K03283]
  113215039: chaperone protein DnaK-like [K03283]
  113215789: heat shock 70 kDa protein II-like [K03283]
  Hsp83 (113215056): heat shock protein 83 [K04079]
  113209455: adrenergic receptor alpha-1A [K04135]
  113208568: tachykinin receptor 3 [K04224]
  113216769: arginine vasopressin receptor 1B [K04227]
  113206493: gonadotropin-releasing hormone receptor [K04280]
  Ggamma1 (113207401): guanine nucleotide-binding protein subunit gamma-1 [K04347]
  Dsor1 (113212512): mitogen-activated protein kinase kinase 1 [K04368; EC 2.7.12.2]
  113210891: mitogen-activated protein kinase 1 isoform X2 [K04371; EC 2.7.11.24]
  crc (113207661): cyclic AMP-dependent transcription factor ATF-4 [K04374]
  hop (113209621): Janus kinase 2 [K04447; EC 2.7.10.2]
  113207279: transcription factor AP-1 [K04448]
  Akt (113217943): RAC serine/threonine-protein kinase [K04456; EC 2.7.11.1]
  nej (113205054): E1A/CREB-binding protein [K04498; EC 2.3.1.48]
  Med (113205452): mothers against decapentaplegic homolog 4 [K04501]
  Galphao (113215994): guanine nucleotide-binding protein G(o) subunit alpha [K04534]
  Gbeta13F (113211925): guanine nucleotide-binding protein G(I)/G(S)/G(T) subunit beta-1 [K04536]
  Gbeta5 (113210339): guanine nucleotide-binding protein subunit beta-5a [K04539]
  Ggamma30A (113217240): guanine nucleotide-binding protein G(I)/G(S)/G(O) subunit gamma-13 [K04547]
  113211574: diuretic hormone receptor-like [K04578]
  Galphai (113214323): guanine nucleotide-binding protein G(i) subunit alpha [K04630]
  Galphas (113203662): guanine nucleotide-binding protein G(s) subunit alpha [K04632]
  113208833: guanine nucleotide-binding protein G(q) subunit alpha isoform X1 [K04634]
  Smr (113207226): nuclear receptor co-repressor 1 [K04650]
  put (113207341): activin receptor type-2A [K04670; EC 2.7.11.30]
  sax (113208235): activin receptor type-1 [K04675; EC 2.7.11.30]
  Ca-alpha1D (113215973): voltage-dependent calcium channel L type alpha-1D [K04851]
  113213066: voltage-dependent calcium channel T type alpha-1G [K04854]
  slo (113205301): potassium large conductance calcium-activated channel subfamily M alpha member 1 [K04936]
  113202214: insulin-like growth factor 1 receptor isoform X2 [K05087; EC 2.7.10.1]
  Rdl (113211626): gamma-aminobutyric acid receptor subunit beta isoform X1 [K05181]
  Nmdar1 (113215377): glutamate receptor ionotropic, NMDA 1 [K05208]
  113203600: uncharacterized protein LOC113203600 [K05210]
  113215972: glutamate receptor ionotropic, NMDA 3A [K05213]
  113207224: insulin-like growth factor 1 [K05459]
  113205565: cyclic AMP-responsive element-binding protein 1 [K05870, K09052]
  HDAC1 (113203698): histone deacetylase 1/2 [K06067; EC 3.5.1.98]
  Hsl (113207942): hormone-sensitive lipase [K07188; EC 3.1.1.79]
  SREBP (113202815): sterol regulatory element-binding transcription factor 1 [K07197]
  Tor (113211757): serine/threonine-protein kinase mTOR [K07203; EC 2.7.11.1]
  113202617: tubulin beta-1 chain isoform X1 [K07375]
  113203023: tubulin beta chain-like isoform X1 [K07375]
  113203025: tubulin beta chain-like [K07375]
  113204742: tubulin beta-4B chain-like [K07375]
  113208461: tubulin beta chain-like [K07375]
  113208689: tubulin beta-1 chain [K07375]
  113209779: tubulin beta-4B chain-like [K07375]
  113216801: tubulin beta chain [K07375]
  rut (113210518): Ca(2+)/calmodulin-responsive adenylate cyclase isoform X1 [K08041; EC 4.6.1.1]
  113214623: LOW QUALITY PROTEIN: adenylate cyclase type 3 [K08043; EC 4.6.1.1]
  113211545: adenylyl cyclase 78C-like [K08048; EC 4.6.1.1]
  113214351: adenylate cyclase type 9 [K08049; EC 4.6.1.1]
  113210712: monocarboxylate transporter 10 [K08187]
  113217403: nuclear receptor subfamily 4 group A member 2 [K08558]
  113211908: GATA-binding protein 4 [K09183]
  113202340: homeobox protein Nkx-2.1 [K09342]
  Lim3 (113206809): LIM homeobox protein 3/4 [K09374]
  113211103: forkhead box protein L [K09405]
  113210138: G1/S-specific cyclin-D2 [K10151]
  Stat92E (113201738): signal transducer and activator of transcription 5B [K11224]
  113210969: nuclear receptor coactivator 2 [K11255]
  113210604: 17beta-estradiol 17-dehydrogenase / 3alpha(17beta)-hydroxysteroid dehydrogenase (NAD+) / 3-oxoacyl-[acyl-carrier protein] reductase alpha subunit [K13370; EC 1.1.1.62, 1.1.1.239]
  Duox (113214828): dual oxidase [K13411; EC 1.6.3.1, 1.11.1.-]
  MED1 (113210530): mediator of RNA polymerase II transcription subunit 1 [K15144]
  chico (113218444): insulin receptor substrate 1 [K16172]
  grn (113215418): GATA-binding protein 2 [K17894]
  Actbeta (113213232): inhibin beta B chain [K22687]
